A KEGG organism pathway
Organism: Mangrovimonas cancribranchiae (Prokaryotes > Bacteria > Bacteroidota > Mangrovimonas)
Derived from the reference map by orthology, which does not show that the pathway is active here.
Only part of this genome's gene assignments is listed here.

Interactions and regulation (reference wiring, genes placed by orthology):
* Key: -> activation, -| inhibition, => induced expression, =| repressed expression, --- binding, -+- dissociation, ..> indirect effect, -/- lost interaction, ... state change.
* Orthophosphate is linked to R3L15_00830 [phoR] (relation type not given)

Genes:
* R3L15_08085: CcoQ/FixQ family Cbb3-type cytochrome c oxidase assembly chaperone [K00407]
* R3L15_04640: cytochrome ubiquinol oxidase subunit I [K00425; EC 7.1.1.7]
* cydB (R3L15_04645): cytochrome bd ubiquinol oxidase subunit II [K00426; EC 7.1.1.7]
* wecB (R3L15_01595): UDP-N-acetylglucosamine 2-epimerase (non-hydrolysing) [K01791; EC 5.1.3.14]
* R3L15_01605: polysaccharide biosynthesis/export family protein [K01991]
* dnaA (R3L15_07465): chromosomal replication initiator protein [K02313]
* rpoN (R3L15_11790): RNA polymerase sigma-54 factor [K03092]
* R3L15_00830: ATP-binding protein [K07636; EC 2.7.13.3]

Name of this pathway: Two-component system - Mangrovimonas cancribranchiae
KEGG pathway mcaa02020
Class: Environmental Information Processing > Signal transduction

Two-component signal transduction systems enable bacteria to sense, respond, and adapt to changes in their environment or in their intracellular state. Each two-component system consists of a sensor protein-histidine kinase (HK) and a response regulator (RR). In the prototypical two-component pathway, the sensor HK phosphorylates its own conserved His residue in response to a signal(s) in the environment. Subsequently, the phosphoryl group of HK is transferred onto a specific Asp residue on the RR. The activated RR can then effect changes in cellular physiology, often by regulating gene expression. Two-component pathways thus often enable cells to sense and respond to stimuli by inducing changes in transcription.
